# Cc09_g04020 targets (part 4 of 5)

Organism: Coffea canephora
Source: PlantRegMap
Method: promoter scan with the factor's binding motif, no further support

Genes with the motif in their promoter, continued:
Cc02_g31380, Cc06_g13030, Cc03_g00610, Cc00_g33530, Cc10_g01690, Cc00_g00420, Cc10_g12100, Cc04_g06940, Cc04_g13100, Cc10_g00570, Cc06_g18520, Cc07_g15100, Cc06_g04320, Cc08_g01060, Cc06_g08370, Cc02_g00680, Cc01_g09980, Cc05_g15040, Cc08_g14680, Cc07_g17070, Cc05_g16080, Cc06_g00440, Cc06_g04490, Cc06_g08040, Cc02_g06900,
Cc06_g10270, Cc10_g09550, Cc08_g14110, Cc08_g05770, Cc01_g05550, Cc10_g00620, Cc00_g21880, Cc11_g13770, Cc09_g05520, Cc04_g16010, Cc02_g22770, Cc10_g16180, Cc02_g22270, Cc09_g04200, Cc07_g07380, Cc06_g19160, Cc07_g03470, Cc05_g07910, Cc03_g01990, Cc02_g26610, Cc04_g05080, Cc09_g03100, Cc06_g01690, Cc05_g15030, Cc04_g00340,
Cc06_g15210, Cc05_g15680, Cc01_g08020, Cc10_g15920, Cc02_g24050, Cc00_g25810, Cc11_g04200, Cc06_g00280, Cc01_g20530, Cc04_g07440, Cc08_g16830, Cc06_g20190, Cc08_g09180, Cc02_g01610, Cc08_g08920, Cc07_g09030, Cc09_g09280, Cc07_g08530, Cc03_g06800, Cc02_g38670, Cc04_g12590, Cc02_g28610, Cc02_g36530, Cc06_g17580, Cc05_g12670,
Cc02_g23890, Cc06_g21750, Cc02_g32740, Cc04_g11330, Cc02_g04640, Cc03_g00720, Cc11_g09340, Cc02_g31780, Cc09_g10270, Cc00_g05220, Cc07_g21460, Cc02_g12160, Cc01_g13450, Cc02_g13640, Cc07_g04220, Cc08_g07190, Cc08_g00690, Cc02_g01790, Cc00_g29080, Cc11_g02570, Cc10_g11470, Cc03_g12340, Cc04_g11810, Cc00_g02250, Cc07_g00990,
Cc09_g03250, Cc06_g02040, Cc05_g07650, Cc09_g02260, Cc02_g00500, Cc01_g07160, Cc04_g15360, Cc11_g05670, Cc03_g07890, Cc00_g14220, Cc06_g22110, Cc02_g09530, Cc04_g13860, Cc00_g17900, Cc10_g12550, Cc01_g19060, Cc05_g10390, Cc08_g16090, Cc06_g09460, Cc08_g13080, Cc04_g16320, Cc09_g09840, Cc03_g02000, Cc01_g03010, Cc04_g11740,
Cc02_g21210, Cc02_g15170, Cc08_g11690, Cc06_g07430, Cc04_g01080, Cc08_g00370, Cc02_g32090, Cc02_g17450, Cc09_g02100, Cc02_g01860, Cc02_g36410, Cc01_g08700, Cc00_g28560, Cc00_g17360, Cc02_g34230, Cc01_g17810, Cc03_g09160, Cc10_g08060, Cc10_g07710, Cc10_g15460, Cc02_g27420, Cc06_g10200, Cc03_g06340, Cc04_g16300, Cc09_g05460,
Cc01_g19770, Cc02_g39990, Cc07_g02810, Cc00_g04780, Cc09_g10320, Cc01_g20440, Cc10_g15810, Cc08_g06940, Cc08_g07800, Cc11_g02840, Cc02_g33530, Cc05_g01790, Cc08_g08340, Cc02_g12270, Cc09_g10580, Cc02_g06150, Cc06_g03410, Cc00_g31220, Cc11_g06610, Cc02_g17360, Cc01_g20380, Cc00_g01580, Cc07_g01250, Cc04_g15570, Cc09_g03440,
Cc03_g01340, Cc05_g11640, Cc03_g08790, Cc05_g04590, Cc10_g00630, Cc04_g08270, Cc07_g14440, Cc11_g11830, Cc01_g17300, Cc02_g39860, Cc10_g11030, Cc03_g06130, Cc10_g10290, Cc09_g05510, Cc11_g09220, Cc04_g10470, Cc01_g10250, Cc07_g00750, Cc06_g12710, Cc03_g13950, Cc00_g22420, Cc06_g09820, Cc09_g06960, Cc06_g13830, Cc11_g07670,
Cc05_g06370, Cc05_g14890, Cc08_g01050, Cc08_g17030, Cc08_g00650, Cc00_g26080, Cc02_g14280, Cc08_g07700, Cc02_g07810, Cc06_g12700, Cc11_g00310, Cc06_g18820, Cc08_g09750, Cc00_g28390, Cc02_g24580, Cc07_g17360, Cc00_g06700, Cc06_g03490, Cc08_g00910, Cc03_g02720, Cc03_g04060, Cc11_g15870, Cc01_g15510, Cc01_g10990, Cc09_g06900,
Cc01_g09290, Cc11_g15080, Cc02_g28030, Cc02_g16670, Cc08_g01670, Cc02_g19880, Cc06_g09260, Cc07_g11410, Cc09_g04630, Cc03_g04350, Cc04_g07550, Cc00_g00190, Cc01_g12730, Cc04_g05200, Cc11_g00700, Cc06_g23090, Cc02_g15940, Cc08_g03830, Cc02_g32950, Cc03_g10660, Cc03_g08160, Cc02_g38190, Cc10_g04270, Cc11_g07340, Cc08_g13260,
Cc07_g01930, Cc11_g10720, Cc05_g05190, Cc07_g15560, Cc04_g04310, Cc11_g00570, Cc02_g37880, Cc10_g03110, Cc06_g23210, Cc03_g04980, Cc00_g30570, Cc07_g12840, Cc07_g06600, Cc01_g12510, Cc02_g19150, Cc07_g21320, Cc08_g07600, Cc01_g11690, Cc05_g16220, Cc11_g16470, Cc03_g09450, Cc02_g31060, Cc02_g33670, Cc00_g08320, Cc03_g01130,
Cc04_g17120, Cc07_g16480, Cc04_g05800, Cc07_g06680, Cc04_g16460, Cc04_g04060, Cc11_g16820, Cc06_g20570, Cc00_g35010, Cc00_g25420, Cc06_g09690, Cc10_g03100, Cc06_g16960, Cc07_g01590, Cc11_g14170, Cc10_g14530, Cc09_g00480, Cc01_g12000, Cc00_g16160, Cc00_g17530, Cc06_g07940, Cc06_g06800, Cc10_g05650, Cc02_g12350, Cc00_g16900,
Cc09_g09450, Cc09_g02530, Cc07_g19900, Cc02_g31560, Cc07_g01420, Cc02_g16300, Cc08_g10590, Cc11_g00610, Cc03_g00390, Cc10_g09140, Cc01_g05820, Cc02_g36830, Cc04_g00390, Cc02_g30750, Cc03_g07520, Cc02_g11370, Cc10_g06830, Cc06_g14750, Cc00_g13320, Cc03_g10140, Cc01_g16170, Cc10_g12970, Cc11_g08750, Cc06_g18100, Cc00_g11120,
Cc00_g30010, Cc06_g21780, Cc02_g28980, Cc06_g06140, Cc01_g14910, Cc08_g13830, Cc09_g03780, Cc05_g13620, Cc08_g09840, Cc10_g15100, Cc08_g16380, Cc00_g31060, Cc04_g02680, Cc10_g05140, Cc06_g04690, Cc02_g39970, Cc06_g16110, Cc07_g15870, Cc07_g19170, Cc08_g07110, Cc06_g05210, Cc06_g23650, Cc00_g19380, Cc04_g09180, Cc07_g15400,
Cc03_g14560, Cc01_g13270, Cc07_g06070, Cc02_g37380, Cc04_g07760, Cc02_g10180, Cc05_g11460, Cc11_g07640, Cc03_g05080, Cc07_g01820, Cc02_g33180, Cc05_g11940, Cc00_g10380, Cc07_g20860, Cc05_g09250, Cc11_g08480, Cc07_g13990, Cc07_g18290, Cc08_g12360, Cc06_g09650, Cc00_g08050, Cc03_g12120, Cc05_g09180, Cc08_g10540, Cc01_g00870,
Cc02_g17220, Cc10_g15850, Cc02_g32450, Cc00_g18520, Cc02_g21360, Cc03_g01820, Cc09_g02250, Cc01_g12180, Cc04_g10460, Cc04_g04740, Cc07_g11120, Cc05_g13420, Cc11_g08870, Cc07_g09390, Cc03_g06460, Cc06_g17590, Cc07_g07410, Cc04_g05100, Cc10_g08320, Cc01_g18910, Cc10_g16390, Cc04_g05410, Cc01_g02030, Cc05_g07900, Cc06_g05040,
Cc01_g06490, Cc05_g13180, Cc02_g05270, Cc05_g07190, Cc03_g00560, Cc08_g09020, Cc01_g21950, Cc02_g06620, Cc05_g07490, Cc07_g17850, Cc07_g11020, Cc10_g03280, Cc05_g04010, Cc02_g11100, Cc09_g02090, Cc08_g11900, Cc04_g13150, Cc11_g02680, Cc11_g13760, Cc01_g19880, Cc10_g14540, Cc07_g01280, Cc02_g15410, Cc02_g29120, Cc05_g09670,
Cc11_g12670, Cc01_g15720, Cc00_g31880, Cc11_g12540, Cc01_g21280, Cc02_g13780, Cc04_g15380, Cc02_g30190, Cc00_g00920, Cc10_g04780, Cc06_g08360, Cc02_g32060, Cc03_g03970, Cc08_g12040, Cc05_g11740, Cc02_g25240, Cc08_g00560, Cc08_g07420, Cc03_g10650, Cc11_g14060, Cc01_g17130, Cc11_g16420, Cc07_g11640, Cc02_g28810, Cc07_g02300,
Cc06_g12300, Cc09_g06520, Cc00_g07170, Cc02_g27810, Cc05_g04910, Cc09_g10430, Cc02_g04140, Cc00_g11490, Cc05_g03520, Cc07_g02780, Cc02_g02080, Cc00_g10550, Cc04_g15530, Cc04_g08730, Cc06_g06410, Cc06_g10960, Cc02_g21520, Cc07_g11330, Cc09_g08200, Cc02_g05160, Cc07_g17100, Cc08_g09440, Cc07_g07860, Cc06_g13390, Cc02_g20620,
Cc04_g03740, Cc06_g06330, Cc01_g13340, Cc00_g15980, Cc06_g12880, Cc07_g12620, Cc03_g12470, Cc10_g12840, Cc06_g09850, Cc05_g09190, Cc07_g16560, Cc02_g10810, Cc01_g15990, Cc08_g16990, Cc07_g11180, Cc08_g14660, Cc10_g05990, Cc07_g08380, Cc00_g02100, Cc03_g03590, Cc02_g07490, Cc05_g15580, Cc05_g09920, Cc02_g21540, Cc00_g16650,
Cc01_g20690, Cc10_g13140, Cc04_g07500, Cc02_g00560, Cc00_g11870, Cc04_g10800, Cc00_g30210, Cc06_g23230, Cc09_g04950, Cc07_g11130, Cc04_g03180, Cc06_g00390, Cc07_g20440, Cc10_g01260, Cc02_g03740, Cc07_g04970, Cc11_g17310, Cc03_g10850, Cc06_g03790, Cc10_g10990, Cc02_g36650, Cc00_g27990, Cc03_g08620, Cc09_g10190, Cc11_g13310,
Cc01_g20660, Cc01_g00080, Cc08_g02030, Cc02_g06010, Cc11_g01690, Cc06_g02590, Cc02_g13900, Cc00_g29670, Cc10_g14000, Cc06_g17870, Cc08_g05990, Cc02_g27380, Cc06_g01640, Cc03_g00420, Cc02_g05520, Cc00_g03570, Cc05_g00180, Cc06_g03640, Cc11_g03760, Cc00_g23200, Cc02_g03930, Cc02_g37420, Cc00_g22950, Cc11_g14710, Cc08_g11390,
Cc06_g08730, Cc02_g04950, Cc07_g11510, Cc11_g01500, Cc02_g39180, Cc02_g22260, Cc01_g10360, Cc05_g16560, Cc02_g09360, Cc05_g09310, Cc07_g10380, Cc02_g20050, Cc08_g13240, Cc09_g01550, Cc04_g16920, Cc07_g09310, Cc00_g13890, Cc00_g08630, Cc00_g19480, Cc02_g11390, Cc00_g12390, Cc01_g10020, Cc01_g10930, Cc09_g05370, Cc02_g33940,
Cc06_g06490, Cc04_g03300, Cc03_g11310, Cc02_g00820, Cc03_g14810, Cc06_g06350, Cc04_g12130, Cc07_g15820, Cc11_g09660, Cc06_g10220, Cc08_g09680, Cc00_g00470, Cc03_g09070, Cc10_g04430, Cc00_g32400, Cc04_g16160, Cc02_g01080, Cc01_g11060, Cc11_g03230, Cc02_g18290, Cc07_g17190, Cc02_g34110, Cc11_g05320, Cc02_g15490, Cc01_g08330,
Cc08_g08940, Cc07_g01270, Cc02_g23110, Cc07_g08070, Cc06_g11450, Cc02_g33750, Cc04_g12290, Cc02_g36570, Cc11_g07740, Cc09_g08430, Cc07_g07490, Cc02_g39900, Cc04_g07250, Cc01_g07600, Cc05_g12900, Cc10_g05320, Cc11_g00090, Cc08_g10780, Cc11_g14960, Cc06_g05630, Cc04_g07160, Cc10_g14560, Cc05_g12770, Cc07_g08200, Cc00_g24750,
Cc10_g01510, Cc00_g12690, Cc08_g08330, Cc00_g06150, Cc03_g08520, Cc05_g05930, Cc01_g12840, Cc04_g05720, Cc02_g11610, Cc07_g13180, Cc00_g01230, Cc03_g09410, Cc02_g00040, Cc10_g12480, Cc02_g11150, Cc06_g19030, Cc06_g20800, Cc00_g21780, Cc00_g00330, Cc06_g03190, Cc10_g02950, Cc02_g34530, Cc04_g17150, Cc06_g12440, Cc04_g06910,
Cc05_g10930, Cc02_g14040, Cc09_g10850, Cc00_g09270, Cc03_g07350, Cc02_g38860, Cc03_g00480, Cc01_g10100, Cc00_g08160, Cc02_g09070, Cc11_g11570, Cc07_g14890, Cc01_g13410, Cc02_g36640, Cc08_g04600, Cc05_g01940, Cc02_g04730, Cc11_g00250, Cc00_g32780, Cc00_g19700, Cc10_g03850, Cc01_g16110, Cc06_g06740, Cc10_g08900, Cc01_g09080,
Cc11_g06070, Cc09_g07070, Cc03_g00860, Cc08_g03360, Cc00_g07490, Cc10_g04630, Cc00_g25440, Cc04_g15310, Cc07_g13750, Cc08_g16610, Cc11_g07040, Cc05_g11120, Cc01_g17270, Cc02_g11200, Cc02_g27390, Cc00_g17330, Cc11_g11260, Cc10_g12310, Cc00_g29420, Cc02_g15820, Cc03_g04510, Cc03_g03210, Cc08_g06700, Cc08_g03330, Cc01_g07110,
Cc08_g03040, Cc09_g05090, Cc08_g00860, Cc02_g24380, Cc06_g10830, Cc04_g10660, Cc00_g15080, Cc03_g13020, Cc03_g05060, Cc05_g11840, Cc08_g12530, Cc08_g09140, Cc06_g17850, Cc08_g16410, Cc01_g01650, Cc01_g19780, Cc06_g00900, Cc04_g05590, Cc06_g13090, Cc08_g08150, Cc03_g10530, Cc00_g20590, Cc10_g09680, Cc01_g21800, Cc06_g11150,
Cc01_g04330, Cc06_g10040, Cc11_g09300, Cc01_g11700, Cc09_g01640, Cc04_g06460, Cc10_g02050, Cc02_g39560, Cc00_g14860, Cc00_g05860, Cc00_g18010, Cc05_g09290, Cc01_g21890, Cc01_g05620, Cc06_g08770, Cc09_g09020, Cc02_g30820, Cc11_g12100, Cc06_g06230, Cc04_g15230, Cc06_g07360, Cc06_g04710, Cc01_g18100, Cc08_g07950, Cc05_g11540,
Cc08_g09810, Cc09_g08890, Cc05_g12730, Cc07_g12240, Cc00_g16720, Cc09_g07390, Cc03_g03760, Cc00_g04450, Cc07_g09460, Cc05_g14630, Cc06_g09860, Cc11_g09620, Cc11_g00380, Cc10_g14840, Cc01_g04270, Cc11_g01650, Cc02_g14960, Cc09_g05310, Cc03_g05990, Cc00_g13250, Cc10_g03340, Cc11_g05620, Cc06_g06580, Cc00_g31020, Cc04_g02840,
Cc02_g33320, Cc00_g33590, Cc09_g00030, Cc04_g14000, Cc02_g31760, Cc06_g19870, Cc06_g03110, Cc02_g00890, Cc03_g06680, Cc06_g06980, Cc06_g15740, Cc06_g13240, Cc01_g02430, Cc02_g22810, Cc05_g15690, Cc04_g13120, Cc03_g05220, Cc06_g06280, Cc00_g02790, Cc06_g05580, Cc02_g00840, Cc08_g10450, Cc10_g08220, Cc05_g07000, Cc00_g07520,
Cc06_g11720, Cc11_g00260, Cc10_g08560, Cc04_g01230, Cc06_g08870, Cc07_g11870, Cc02_g24500, Cc10_g04700, Cc03_g06310, Cc03_g08540, Cc01_g21510, Cc00_g28780, Cc00_g12640, Cc07_g00340, Cc02_g30340, Cc07_g18250, Cc08_g09720, Cc02_g02730, Cc00_g30920, Cc08_g16960, Cc07_g01330, Cc02_g18360, Cc09_g05780, Cc02_g19820, Cc02_g18780,
Cc10_g05450, Cc00_g26520, Cc04_g02590, Cc09_g09500, Cc11_g08550, Cc00_g33210, Cc06_g01230, Cc08_g11620, Cc08_g13180, Cc04_g04710, Cc07_g08520, Cc04_g02960, Cc02_g06480, Cc02_g01210, Cc04_g11940, Cc08_g08820, Cc03_g07780, Cc02_g30870, Cc02_g18140, Cc00_g07130, Cc10_g10370, Cc06_g05260, Cc00_g16920, Cc07_g18420, Cc09_g05770,
Cc10_g11090, Cc01_g13990, Cc02_g30650, Cc02_g16230, Cc00_g25730, Cc11_g06430, Cc01_g06660, Cc00_g33120, Cc00_g04860, Cc11_g00490, Cc01_g02680, Cc02_g03590, Cc02_g24430, Cc01_g06860, Cc03_g07330, Cc04_g07200, Cc08_g09420, Cc06_g12450, Cc02_g01650, Cc10_g06640, Cc02_g01930, Cc09_g00060, Cc00_g24890, Cc09_g00760, Cc08_g14040,
Cc07_g02080, Cc04_g00400, Cc09_g10590, Cc08_g02950, Cc00_g04850, Cc10_g13750, Cc09_g05390, Cc10_g02360, Cc00_g14870, Cc06_g14770, Cc06_g00730, Cc08_g05460, Cc10_g15660, Cc06_g04620, Cc02_g08510, Cc02_g37450, Cc04_g00580, Cc11_g12850, Cc05_g05230, Cc02_g08860, Cc01_g21150, Cc06_g12900, Cc00_g19230, Cc11_g15330, Cc05_g00460,
Cc08_g09330, Cc02_g06990, Cc00_g25910, Cc00_g24170, Cc09_g04120, Cc00_g01080, Cc11_g13710, Cc02_g36280, Cc10_g00500, Cc08_g01190, Cc06_g22450, Cc02_g12790, Cc09_g02030, Cc07_g11000, Cc05_g00230, Cc01_g04000, Cc11_g03330, Cc08_g05520, Cc04_g02510, Cc07_g04260, Cc07_g05070, Cc05_g15630, Cc03_g05810, Cc07_g01520, Cc06_g04020,
Cc01_g09760, Cc00_g21200, Cc00_g06880, Cc08_g00740, Cc05_g10150, Cc02_g03100, Cc07_g00620, Cc05_g15460, Cc02_g04530, Cc00_g00560, Cc06_g10750, Cc04_g08510, Cc06_g17170, Cc08_g16740, Cc04_g08070, Cc04_g10740, Cc02_g27670, Cc02_g01350, Cc06_g10260, Cc02_g33430, Cc04_g00240, Cc08_g01420, Cc02_g16520, Cc02_g24400, Cc03_g01350,
Cc10_g09850, Cc03_g08900, Cc02_g04130, Cc09_g03850, Cc04_g02460, Cc03_g09660, Cc11_g07480, Cc10_g16230, Cc02_g24620, Cc06_g00880, Cc10_g06630, Cc04_g15250, Cc02_g38540, Cc06_g12800, Cc03_g01150, Cc04_g12830, Cc10_g07990, Cc01_g05340, Cc01_g14140, Cc05_g10700, Cc02_g15000, Cc02_g00030, Cc01_g11670, Cc09_g03190, Cc07_g17080,
Cc00_g27240, Cc08_g12510, Cc02_g24020, Cc03_g16300, Cc07_g10190, Cc08_g14350, Cc06_g07370, Cc05_g13020, Cc03_g06400, Cc07_g06000, Cc03_g02340, Cc00_g32380, Cc01_g10830, Cc06_g15580, Cc09_g00130, Cc03_g07460, Cc07_g20050, Cc01_g14600, Cc07_g20210, Cc02_g11740, Cc01_g21370, Cc03_g00320, Cc00_g01020, Cc08_g12450, Cc04_g05940,
Cc02_g12850, Cc01_g09710, Cc00_g03330, Cc05_g15570, Cc00_g35940, Cc02_g26210, Cc07_g01860, Cc02_g29750, Cc10_g08790, Cc07_g06110, Cc04_g08880, Cc03_g14930, Cc10_g13130, Cc02_g21580, Cc05_g14720, Cc09_g10450, Cc02_g29780, Cc01_g01170, Cc02_g03510, Cc07_g00590, Cc07_g08860, Cc07_g09120, Cc10_g16210, Cc09_g08160, Cc05_g14740,
Cc05_g00990, Cc09_g05420, Cc00_g18530, Cc05_g10070, Cc08_g13620, Cc02_g37240, Cc02_g14430, Cc03_g03370, Cc03_g14360, Cc06_g12190, Cc10_g11140, Cc08_g03810, Cc11_g16760, Cc08_g10830, Cc05_g10140, Cc06_g19810, Cc04_g04580, Cc00_g03440, Cc06_g07540, Cc05_g15820, Cc11_g17360, Cc11_g16800, Cc06_g03550, Cc03_g08300, Cc00_g25370,
Cc05_g09470, Cc08_g07090, Cc07_g08060, Cc02_g23630, Cc07_g00230, Cc00_g30080, Cc10_g01570, Cc02_g18840, Cc01_g09620, Cc03_g07010, Cc04_g17240, Cc02_g20140, Cc00_g29340, Cc11_g12890, Cc04_g01810, Cc03_g16170, Cc09_g09630, Cc08_g04630, Cc00_g05190, Cc00_g19980, Cc07_g01380, Cc06_g12950, Cc11_g04050, Cc02_g36670, Cc00_g08480,
Cc03_g01310, Cc04_g08160, Cc02_g21810, Cc01_g19370, Cc04_g15680, Cc09_g04400, Cc08_g15730, Cc09_g01780, Cc10_g06870, Cc07_g16720, Cc04_g06240, Cc01_g02980, Cc01_g13090, Cc10_g02440, Cc00_g06850, Cc02_g28020, Cc08_g14630, Cc04_g09000, Cc03_g06060, Cc10_g13410, Cc05_g05090, Cc06_g12520, Cc02_g33810, Cc02_g01240, Cc05_g08040,
Cc05_g04310, Cc01_g04130, Cc10_g12380, Cc10_g05220, Cc04_g07020, Cc05_g14860, Cc11_g16110, Cc08_g14410, Cc00_g10350, Cc05_g11040, Cc02_g21620, Cc00_g33820, Cc00_g12340, Cc00_g00910, Cc06_g10550, Cc07_g13930, Cc03_g00450, Cc00_g01550, Cc11_g02140, Cc07_g06950, Cc11_g12480, Cc02_g36200, Cc10_g13110, Cc07_g10630, Cc04_g00210,
Cc08_g04050, Cc02_g25700, Cc02_g24330, Cc11_g02060, Cc02_g10930, Cc11_g08990, Cc07_g08130, Cc06_g18380, Cc10_g06540, Cc11_g09010, Cc05_g16530, Cc06_g08430, Cc08_g13920, Cc07_g05950, Cc02_g03330, Cc11_g16640, Cc05_g15560, Cc01_g06130, Cc04_g12330, Cc09_g07770, Cc08_g06290, Cc01_g20510, Cc04_g07370, Cc06_g07270, Cc02_g17160,
Cc08_g12190, Cc08_g03340, Cc08_g01680, Cc01_g14080, Cc02_g39360, Cc07_g04390, Cc01_g16520, Cc07_g09510, Cc02_g14050, Cc08_g01240, Cc01_g00130, Cc10_g15110, Cc00_g03880, Cc09_g03260, Cc07_g04830, Cc01_g10570, Cc11_g11420, Cc02_g25110, Cc07_g14450, Cc02_g06420, Cc11_g17010, Cc06_g09120, Cc04_g00940, Cc06_g14160, Cc02_g31310,
Cc06_g23750, Cc08_g00610, Cc10_g00540, Cc05_g07360, Cc03_g04230, Cc06_g10970, Cc01_g14300, Cc00_g25100, Cc00_g02360, Cc00_g30720, Cc06_g19690, Cc02_g09130, Cc10_g04870, Cc08_g16600, Cc02_g03970, Cc01_g20150, Cc03_g04280, Cc02_g06250, Cc00_g29550, Cc00_g29700, Cc00_g30900, Cc00_g19190, Cc11_g08030, Cc00_g15280, Cc01_g16690,
Cc03_g01260, Cc10_g02780, Cc07_g09160, Cc02_g09060, Cc01_g19610, Cc00_g01210, Cc03_g14430, Cc11_g06130, Cc11_g12140, Cc06_g19920, Cc11_g15300, Cc08_g05960, Cc05_g15060, Cc01_g18550, Cc02_g11580, Cc06_g08610, Cc02_g21640, Cc03_g02080, Cc07_g11290, Cc07_g03090, Cc06_g00230, Cc09_g09410, Cc11_g03270, Cc08_g04660, Cc02_g34410,
Cc11_g05410, Cc00_g09850, Cc06_g20500, Cc02_g11280, Cc00_g30490, Cc07_g02990, Cc03_g10480, Cc05_g00590, Cc04_g00010, Cc11_g03390, Cc02_g31360, Cc10_g00780, Cc00_g17340, Cc08_g07440, Cc00_g02240, Cc11_g13240, Cc11_g09720, Cc11_g03460, Cc11_g04360, Cc03_g00400, Cc07_g19040, Cc10_g16290, Cc00_g13070, Cc02_g14550, Cc05_g10340,
Cc01_g14250, Cc07_g06810, Cc00_g31150, Cc10_g13640, Cc10_g12320, Cc09_g09820, Cc10_g13780, Cc09_g00470, Cc06_g18190, Cc11_g01020, Cc00_g20050, Cc02_g04970, Cc02_g00700, Cc06_g02970, Cc05_g14080, Cc02_g38810, Cc06_g02790, Cc07_g05250, Cc04_g08020, Cc03_g00150, Cc06_g06500, Cc05_g08400, Cc06_g01840, Cc10_g16420, Cc09_g04070,
Cc06_g00070, Cc03_g03190, Cc01_g02450, Cc01_g09740, Cc03_g12440, Cc07_g20420, Cc00_g13650, Cc04_g12090, Cc02_g09080, Cc01_g07180, Cc05_g05220, Cc07_g01630, Cc10_g09360, Cc04_g05920, Cc10_g04690, Cc03_g06560, Cc07_g02710, Cc02_g24470, Cc01_g17660, Cc02_g23380, Cc09_g06050, Cc06_g08050, Cc02_g38320, Cc06_g11320, Cc05_g05580,
Cc02_g34510, Cc01_g21140, Cc11_g15240, Cc08_g06100, Cc00_g28830, Cc01_g13480, Cc07_g13340, Cc02_g30840, Cc04_g02380, Cc06_g12770, Cc02_g08790, Cc06_g13980, Cc10_g02470, Cc01_g11100, Cc10_g13580, Cc02_g20070, Cc07_g03420, Cc10_g03210, Cc09_g01570, Cc01_g11990, Cc00_g01070, Cc11_g08930, Cc06_g21880, Cc10_g06600, Cc07_g04170,
Cc09_g09320, Cc06_g17940, Cc02_g34570, Cc01_g19630, Cc07_g14660, Cc02_g18610, Cc08_g11470, Cc02_g16590, Cc00_g29580, Cc07_g04670, Cc10_g03840, Cc02_g20460, Cc03_g08830, Cc02_g07280, Cc02_g27930, Cc01_g14710, Cc05_g15790, Cc11_g16900, Cc02_g15910, Cc03_g07000, Cc07_g08470, Cc02_g20940, Cc05_g07790, Cc04_g08060, Cc06_g01340,
Cc03_g04860, Cc05_g03390, Cc06_g16990, Cc06_g13040, Cc10_g03260, Cc01_g11200, Cc11_g14340, Cc05_g05270, Cc04_g01620, Cc07_g15600, Cc10_g16220, Cc01_g04890, Cc03_g01120, Cc00_g02190, Cc10_g11820, Cc01_g18730, Cc07_g14860, Cc07_g17900, Cc02_g28370, Cc08_g04830, Cc08_g01120, Cc00_g20940, Cc03_g01440, Cc11_g04920, Cc02_g17490,
Cc01_g05610, Cc01_g13190, Cc02_g22940, Cc06_g14080, Cc04_g06570, Cc02_g19230, Cc10_g05110, Cc06_g04140, Cc04_g15580, Cc03_g03960, Cc10_g03700, Cc00_g16300, Cc02_g07850, Cc07_g02550, Cc08_g06340, Cc07_g03180, Cc01_g16480, Cc09_g02120, Cc06_g02880, Cc04_g11190, Cc06_g02870, Cc06_g22670, Cc11_g09580, Cc09_g10000, Cc01_g11910,
Cc11_g16320, Cc02_g11830, Cc10_g10480, Cc03_g04700, Cc06_g18780, Cc00_g20750, Cc07_g02390, Cc05_g07240, Cc11_g16780, Cc00_g22120, Cc11_g13010, Cc08_g02560, Cc07_g10410, Cc05_g10220, Cc02_g20880, Cc06_g10230, Cc06_g03630, Cc08_g03580, Cc02_g06050, Cc03_g00280, Cc05_g00840, Cc07_g06250, Cc11_g15980, Cc04_g05010, Cc02_g04070,
Cc07_g21420, Cc02_g31670, Cc05_g11770, Cc07_g18140, Cc09_g09340, Cc05_g02950, Cc07_g11530, Cc06_g10360, Cc00_g07960, Cc10_g04290, Cc09_g10520, Cc02_g00790, Cc07_g06450, Cc02_g28800, Cc01_g13900, Cc00_g08070, Cc00_g32460, Cc09_g07890, Cc06_g05700, Cc02_g32990, Cc02_g27830, Cc00_g15150, Cc11_g05480, Cc07_g10640, Cc10_g09570,
Cc02_g35200, Cc11_g13430, Cc03_g09790, Cc10_g09100, Cc05_g02100, Cc08_g07810, Cc06_g09430, Cc10_g02370, Cc07_g00890, Cc11_g14890, Cc02_g35810, Cc00_g27760, Cc10_g03250, Cc11_g12520, Cc01_g13250, Cc05_g15610, Cc00_g28480, Cc00_g26620, Cc01_g08520, Cc04_g14320, Cc03_g12890, Cc02_g19390, Cc05_g02040, Cc00_g10270, Cc10_g06590,
Cc00_g29980, Cc02_g37000, Cc11_g01800, Cc07_g13410, Cc01_g01530, Cc05_g09750, Cc07_g17010, Cc01_g07960, Cc02_g16480, Cc04_g16610, Cc10_g07490, Cc03_g00520, Cc06_g03590, Cc01_g14460, Cc10_g15670, Cc10_g00340, Cc06_g23720, Cc00_g31810, Cc02_g06650, Cc10_g12990, Cc11_g15040, Cc04_g10730, Cc10_g00890, Cc05_g02980, Cc10_g15610,
Cc02_g30050, Cc08_g12280, Cc10_g02040, Cc06_g02550, Cc02_g01890, Cc06_g13380, Cc06_g15370, Cc11_g07580, Cc01_g21360, Cc05_g13320, Cc02_g36800, Cc06_g05780, Cc03_g07240, Cc02_g16400, Cc01_g06920, Cc02_g03070, Cc08_g05540, Cc10_g07920, Cc10_g08850, Cc07_g03830, Cc06_g04420, Cc06_g17000, Cc02_g25020, Cc02_g06980, Cc00_g25140,
Cc08_g04950, Cc10_g10560, Cc02_g19920, Cc02_g06600, Cc06_g21490, Cc09_g00870, Cc10_g14090, Cc06_g02240, Cc06_g15140, Cc05_g00880, Cc00_g27490, Cc08_g14930, Cc08_g13940, Cc09_g04680, Cc02_g23500, Cc04_g05380, Cc02_g34820, Cc04_g02770, Cc07_g05940, Cc03_g01980, Cc05_g07200, Cc00_g19250, Cc01_g00030, Cc05_g15470, Cc11_g11890,
Cc05_g06160, Cc06_g15760, Cc05_g06280, Cc00_g22990, Cc11_g06950, Cc11_g13390, Cc02_g02940, Cc11_g10440, Cc11_g16190, Cc02_g31150, Cc02_g36240, Cc01_g19490, Cc08_g05320, Cc02_g08720, Cc02_g04360, Cc00_g28870, Cc04_g16200, Cc10_g11900, Cc07_g02040, Cc00_g16430, Cc00_g09580, Cc10_g00560, Cc01_g07420, Cc02_g30030, Cc09_g02000,
Cc00_g31690, Cc05_g12500, Cc07_g16810, Cc05_g02240, Cc08_g00420, Cc10_g15530, Cc02_g11570, Cc09_g08370, Cc07_g08950, Cc02_g11020, Cc07_g08010, Cc11_g15550, Cc00_g11020, Cc01_g13600, Cc00_g01500, Cc09_g10090, Cc02_g10630, Cc04_g13530, Cc00_g14350, Cc05_g15730, Cc07_g04980, Cc00_g20380, Cc02_g03720, Cc06_g22420, Cc07_g14850,
Cc09_g00590, Cc11_g00550, Cc00_g16910, Cc06_g00490, Cc07_g04740, Cc07_g18490, Cc06_g01280, Cc04_g10890, Cc10_g07790, Cc05_g03660, Cc09_g04980, Cc10_g04890, Cc01_g09410, Cc04_g03600, Cc07_g14560, Cc02_g14790, Cc02_g02540, Cc04_g00600, Cc02_g12110, Cc08_g03370, Cc03_g10180, Cc02_g01910, Cc07_g14400, Cc00_g12870, Cc05_g12010,
Cc05_g14320, Cc01_g18880, Cc11_g10950, Cc06_g21730, Cc02_g26450, Cc07_g01990, Cc08_g10880, Cc01_g15460, Cc07_g05900, Cc08_g06750, Cc05_g16230, Cc11_g02040, Cc02_g18210, Cc06_g09300, Cc09_g08900, Cc02_g34850, Cc05_g03430, Cc11_g17300, Cc02_g12710, Cc10_g04520, Cc02_g12490, Cc06_g05670, Cc03_g03360, Cc10_g00140, Cc10_g09010,
Cc02_g15640, Cc00_g21440, Cc08_g11770, Cc02_g25380, Cc08_g01660, Cc02_g22450, Cc02_g16880, Cc04_g11460, Cc03_g12830, Cc01_g00220, Cc04_g14200, Cc00_g26260, Cc04_g10780, Cc03_g03390, Cc07_g07340, Cc00_g04230, Cc07_g06180, Cc05_g10890, Cc00_g18830, Cc07_g05170, Cc01_g15010, Cc06_g00360, Cc04_g09260, Cc07_g04430, Cc07_g11720,
Cc02_g26430, Cc00_g05620, Cc11_g12760, Cc11_g08440, Cc03_g04570, Cc02_g10480, Cc04_g17070, Cc00_g06770, Cc01_g10410, Cc07_g03330, Cc07_g00090, Cc06_g14210, Cc01_g07770, Cc01_g06610, Cc08_g00400, Cc02_g34240, Cc03_g14260, Cc09_g09460, Cc05_g08310, Cc02_g29620, Cc01_g08360, Cc08_g16460, Cc03_g15300, Cc11_g02630, Cc09_g02940,
Cc02_g20890, Cc07_g19210, Cc08_g01000, Cc06_g02130, Cc07_g00640, Cc01_g21200, Cc04_g01860, Cc03_g02680, Cc04_g04350, Cc05_g13920, Cc03_g00930, Cc07_g08980, Cc01_g08550, Cc06_g19980, Cc02_g05780, Cc01_g12690, Cc11_g10930, Cc00_g18410, Cc03_g01600, Cc05_g01910, Cc06_g07650, Cc02_g32420, Cc06_g04070, Cc03_g03450, Cc02_g05710,
Cc11_g12750, Cc08_g10140, Cc00_g00300, Cc08_g00550, Cc00_g32770, Cc02_g03730, Cc01_g16050, Cc07_g07150, Cc08_g03390, Cc09_g02930, Cc10_g15680, Cc03_g08150, Cc01_g10550, Cc02_g07820, Cc06_g20410, Cc08_g16170, Cc01_g06280, Cc03_g02860, Cc04_g04620, Cc01_g11450, Cc10_g11830, Cc04_g06680, Cc00_g15580, Cc06_g11490, Cc05_g14440,
Cc02_g23800, Cc07_g09050, Cc00_g31080, Cc08_g01020, Cc03_g07320, Cc05_g05200, Cc05_g05980, Cc02_g12560, Cc00_g17480, Cc02_g33340, Cc05_g07310, Cc05_g16470, Cc08_g06760, Cc01_g10680, Cc06_g05200, Cc08_g09110, Cc11_g06750, Cc11_g00670, Cc07_g14260, Cc04_g11930, Cc02_g06660, Cc08_g10380, Cc06_g11280, Cc02_g00690, Cc00_g17810,
Cc09_g00550, Cc00_g04030, Cc05_g16490, Cc04_g12930, Cc06_g20790, Cc06_g03480, Cc02_g26670, Cc07_g13220, Cc05_g06000, Cc07_g08800, Cc03_g03610, Cc00_g06920, Cc02_g17850, Cc06_g19820, Cc02_g19870, Cc01_g15310, Cc01_g18860, Cc00_g28900, Cc08_g00900, Cc00_g20990, Cc02_g26170, Cc02_g04930, Cc08_g04720, Cc03_g02950, Cc01_g16280,
Cc08_g12430, Cc02_g34350, Cc11_g02300, Cc07_g02370, Cc00_g01530, Cc08_g16690, Cc02_g30530, Cc02_g23140, Cc00_g00160, Cc07_g11730, Cc07_g12190, Cc11_g05650, Cc08_g07200, Cc09_g00230, Cc06_g11290, Cc02_g07480, Cc10_g10920, Cc01_g14660, Cc11_g09610, Cc09_g04670, Cc01_g07830, Cc06_g16340, Cc01_g15110, Cc03_g15210, Cc02_g08770,
Cc02_g26270, Cc06_g07830, Cc02_g05790, Cc06_g15050, Cc07_g11810, Cc08_g08540, Cc04_g08600, Cc05_g14110, Cc08_g09240, Cc06_g01020, Cc05_g05700, Cc11_g12220, Cc09_g03550, Cc09_g00390, Cc08_g11890, Cc01_g13850, Cc06_g11240, Cc00_g08960, Cc04_g04530, Cc10_g16450, Cc10_g00320, Cc11_g17240, Cc00_g04280, Cc03_g03120, Cc02_g31270,
Cc06_g02670, Cc08_g10620, Cc06_g22490, Cc06_g01310, Cc09_g05500, Cc02_g22670, Cc00_g33240, Cc01_g00060, Cc06_g15880, Cc02_g23220, Cc08_g13850, Cc02_g36440, Cc00_g18590, Cc03_g03940, Cc08_g16950, Cc03_g06420, Cc05_g02090, Cc02_g10900, Cc02_g18350, Cc02_g30560, Cc11_g11610, Cc04_g03200, Cc11_g06060, Cc02_g20510, Cc01_g00650,
Cc01_g05600, Cc06_g04180, Cc02_g15880, Cc05_g15640, Cc06_g14590, Cc01_g01740, Cc05_g15550, Cc04_g12670, Cc00_g34450, Cc06_g23360, Cc08_g15710, Cc00_g15430, Cc01_g04590, Cc08_g14260, Cc04_g13780, Cc01_g21160, Cc02_g22980, Cc00_g19600, Cc06_g15160, Cc05_g16010, Cc05_g13410, Cc02_g08850, Cc05_g05810, Cc02_g37520, Cc11_g14940,
Cc04_g03510, Cc00_g27110, Cc00_g34500, Cc07_g07300, Cc08_g02970, Cc07_g00210, Cc10_g02730, Cc10_g02670, Cc01_g09310, Cc00_g05390, Cc08_g15750, Cc00_g05050, Cc01_g12940, Cc08_g11970, Cc10_g07360, Cc02_g29030, Cc02_g35580, Cc10_g05570, Cc06_g06700, Cc06_g01130, Cc06_g03600, Cc01_g21490, Cc04_g06780, Cc10_g04490, Cc01_g17220,
Cc02_g35800, Cc10_g02510, Cc01_g01480, Cc07_g11560, Cc07_g05650, Cc00_g10230, Cc04_g11370, Cc02_g07240, Cc08_g12630, Cc10_g03800, Cc01_g08170, Cc08_g10200, Cc01_g09630, Cc00_g22720, Cc07_g11760, Cc09_g07580, Cc09_g06010, Cc08_g01560, Cc06_g08140, Cc00_g11100, Cc01_g18160, Cc05_g09600, Cc06_g14780, Cc01_g16970, Cc00_g06210,
Cc07_g07810, Cc07_g10880, Cc02_g25400, Cc02_g37860, Cc11_g12210, Cc11_g14980, Cc02_g07890, Cc07_g14870, Cc02_g15350, Cc08_g05440, Cc05_g06150, Cc07_g05760, Cc11_g01870, Cc02_g15460, Cc02_g35740, Cc02_g22360, Cc01_g03260, Cc07_g01780, Cc06_g02820, Cc03_g09050, Cc07_g01940, Cc02_g12750, Cc03_g03310, Cc08_g08960, Cc02_g13670,
Cc07_g18820, Cc00_g07280, Cc09_g03630, Cc09_g01970, Cc02_g08010, Cc06_g07290, Cc00_g28680, Cc02_g19790, Cc01_g21020, Cc00_g05710, Cc03_g10500, Cc03_g05640, Cc02_g34800, Cc11_g01820, Cc00_g03600, Cc08_g11020, Cc06_g08880, Cc01_g19620, Cc08_g13510, Cc06_g11850, Cc03_g03880, Cc04_g03920, Cc06_g09060, Cc11_g12870, Cc01_g19050
